Organism: Macaca mulatta

Ligands in cell-cell communication lists:
- GAS6: listed by ConnectomeDB2025; inferred from the human pair; PMID 25074926, 8939948, 9160883
- LGALS3: listed by ConnectomeDB2025; inferred from the human pair; PMID 35711472
- PROS1 (Vitamin K-dependent protein S (Fragment)): listed by ConnectomeDB2025; inferred from the human pair; PMID 25074926
- TUB: listed by ConnectomeDB2025; inferred from the human pair; PMID 20978472
- TULP1: listed by ConnectomeDB2025; inferred from the human pair; PMID 20978472

Receptor: MERTK